Organism: Oryza barthii
Source: PlantRegMap
Method: promoter scan with the factor's binding motif, no further support

Genes with the motif in their promoter (1215):
EPlOBAG00000000006, EPlOBAG00000000026, EPlOBAG00000000038, EPlOBAG00000000123, EPlOBAG00000000168, EPlOBAG00000000178, EPlOBAG00000000179, EPlOBAG00000000194, EPlOBAG00000000325, EPlOBAG00000000380, EPlOBAG00000000398, EPlOBAG00000000433, EPlOBAG00000000463, EPlOBAG00000000573, EPlOBAG00000000649, EPlOBAG00000000682, EPlOBAG00000000711, EPlOBAG00000000736, EPlOBAG00000000741, EPlOBAG00000000772, EPlOBAG00000000790, EPlOBAG00000000820, EPlOBAG00000000840, EPlOBAG00000000862, EPlOBAG00000000881,
EPlOBAG00000000938, EPlOBAG00000000940, EPlOBAG00000000973, EPlOBAG00000001008, EPlOBAG00000001052, EPlOBAG00000001087, EPlOBAG00000001103, EPlOBAG00000001113, EPlOBAG00000001118, EPlOBAG00000001127, EPlOBAG00000001139, EPlOBAG00000001147, EPlOBAG00000001220, EPlOBAG00000001345, EPlOBAG00000001351, EPlOBAG00000001441, EPlOBAG00000001449, EPlOBAG00000001450, EPlOBAG00000001880, EPlOBAG00000001886, EPlOBAG00000001991, EPlOBAG00000002104, EPlOBAG00000002105, EPlOBAG00000002106, EPlOBAG00000002184,
EPlOBAG00000002226, EPlOBAG00000002255, EPlOBAG00000002257, EPlOBAG00000002259, EPlOBAG00000002275, EPlOBAG00000002334, EPlOBAG00000002363, EPlOBAG00000002385, EPlOBAG00000002445, EPlOBAG00000002484, EPlOBAG00000002496, EPlOBAG00000002533, EPlOBAG00000002535, EPlOBAG00000002538, EPlOBAG00000002560, EPlOBAG00000002579, EPlOBAG00000002591, EPlOBAG00000002598, EPlOBAG00000002618, EPlOBAG00000002621, EPlOBAG00000002622, EPlOBAG00000002656, EPlOBAG00000002672, EPlOBAG00000002728, MED20,
MLO, OBART01G00240, OBART01G00620, OBART01G01210, OBART01G01220, OBART01G01300, OBART01G01320, OBART01G02040, OBART01G02340, OBART01G02810, OBART01G03190, OBART01G03210, OBART01G03250, OBART01G04290, OBART01G04370, OBART01G04420, OBART01G04650, OBART01G05490, OBART01G05960, OBART01G05970, OBART01G06090, OBART01G06830, OBART01G06860, OBART01G07200, OBART01G07350,
OBART01G07400, OBART01G07460, OBART01G07610, OBART01G07700, OBART01G07750, OBART01G07820, OBART01G08050, OBART01G08480, OBART01G09420, OBART01G10110, OBART01G10170, OBART01G10460, OBART01G10570, OBART01G11130, OBART01G11280, OBART01G11480, OBART01G11580, OBART01G11670, OBART01G12080, OBART01G12140, OBART01G13410, OBART01G13460, OBART01G13590, OBART01G13800, OBART01G14070,
OBART01G14190, OBART01G14210, OBART01G14710, OBART01G14780, OBART01G16180, OBART01G17900, OBART01G17910, OBART01G18030, OBART01G18970, OBART01G19330, OBART01G19450, OBART01G19460, OBART01G19770, OBART01G20260, OBART01G20280, OBART01G20400, OBART01G20460, OBART01G20680, OBART01G20820, OBART01G20840, OBART01G21170, OBART01G22000, OBART01G22180, OBART01G22950, OBART01G23060,
OBART01G23410, OBART01G23760, OBART01G24260, OBART01G24390, OBART01G24780, OBART01G25040, OBART01G25280, OBART01G25560, OBART01G25600, OBART01G25850, OBART01G25990, OBART01G26100, OBART01G26300, OBART01G26710, OBART01G26980, OBART01G27280, OBART01G27750, OBART01G28310, OBART01G28360, OBART01G28450, OBART01G28500, OBART01G28920, OBART01G29290, OBART01G30350, OBART01G30530,
OBART01G31050, OBART01G31230, OBART01G32010, OBART01G33590, OBART01G33640, OBART01G34000, OBART01G34340, OBART01G34350, OBART01G34480, OBART01G34810, OBART01G35700, OBART01G35840, OBART01G36620, OBART01G36910, OBART01G36970, OBART01G37080, OBART01G37850, OBART01G39130, OBART01G39520, OBART01G39740, OBART01G40210, OBART01G40440, OBART01G40740, OBART01G41050, OBART01G41090,
OBART01G41480, OBART01G41850, OBART01G43310, OBART01G43350, OBART01G43670, OBART01G43700, OBART01G44720, OBART01G44840, OBART01G45430, OBART01G45630, OBART01G45770, OBART01G45880, OBART02G00220, OBART02G00360, OBART02G00560, OBART02G00680, OBART02G00710, OBART02G01220, OBART02G01290, OBART02G01540, OBART02G01660, OBART02G02290, OBART02G02740, OBART02G02950, OBART02G03760,
OBART02G04130, OBART02G04310, OBART02G05410, OBART02G05450, OBART02G05610, OBART02G05630, OBART02G06250, OBART02G06920, OBART02G07040, OBART02G07080, OBART02G07090, OBART02G07640, OBART02G07930, OBART02G08030, OBART02G08930, OBART02G09010, OBART02G09220, OBART02G10080, OBART02G10310, OBART02G10440, OBART02G10620, OBART02G10710, OBART02G10940, OBART02G11770, OBART02G12040,
OBART02G12130, OBART02G12270, OBART02G12310, OBART02G12550, OBART02G13500, OBART02G13570, OBART02G13760, OBART02G14460, OBART02G15050, OBART02G15070, OBART02G15420, OBART02G15540, OBART02G15650, OBART02G15840, OBART02G16330, OBART02G16360, OBART02G16950, OBART02G17200, OBART02G17210, OBART02G18050, OBART02G18110, OBART02G18580, OBART02G18770, OBART02G19250, OBART02G19370,
OBART02G19890, OBART02G20490, OBART02G20650, OBART02G21310, OBART02G21630, OBART02G23080, OBART02G23090, OBART02G23540, OBART02G23700, OBART02G23930, OBART02G24230, OBART02G24460, OBART02G25180, OBART02G25220, OBART02G25540, OBART02G25690, OBART02G26950, OBART02G27040, OBART02G27580, OBART02G27610, OBART02G28390, OBART02G28550, OBART02G28870, OBART02G29360, OBART02G29650,
OBART02G30160, OBART02G30420, OBART02G30620, OBART02G30790, OBART02G31450, OBART02G31660, OBART02G31830, OBART02G32400, OBART02G32420, OBART02G32510, OBART02G32780, OBART02G33450, OBART02G33730, OBART02G34280, OBART02G34820, OBART02G35350, OBART02G35460, OBART02G35830, OBART02G36520, OBART02G36640, OBART02G36730, OBART02G37680, OBART02G38440, OBART02G38460, OBART02G38520,
OBART03G01010, OBART03G01800, OBART03G02000, OBART03G02070, OBART03G02300, OBART03G02310, OBART03G02430, OBART03G02990, OBART03G03020, OBART03G03180, OBART03G03250, OBART03G03370, OBART03G03580, OBART03G03630, OBART03G03830, OBART03G04540, OBART03G05100, OBART03G05210, OBART03G05580, OBART03G05720, OBART03G05740, OBART03G05890, OBART03G06220, OBART03G06290, OBART03G06370,
OBART03G06610, OBART03G07110, OBART03G07240, OBART03G07630, OBART03G08070, OBART03G08570, OBART03G08870, OBART03G09140, OBART03G09230, OBART03G09550, OBART03G09730, OBART03G09740, OBART03G10150, OBART03G10210, OBART03G10430, OBART03G10510, OBART03G10560, OBART03G10640, OBART03G10760, OBART03G10840, OBART03G10850, OBART03G11110, OBART03G11250, OBART03G11510, OBART03G11760,
OBART03G12190, OBART03G13310, OBART03G13580, OBART03G14410, OBART03G14560, OBART03G14680, OBART03G14760, OBART03G14840, OBART03G15290, OBART03G16120, OBART03G16490, OBART03G16570, OBART03G16600, OBART03G16790, OBART03G17050, OBART03G17500, OBART03G17830, OBART03G18000, OBART03G18620, OBART03G19880, OBART03G19900, OBART03G20030, OBART03G20540, OBART03G20550, OBART03G21070,
OBART03G21320, OBART03G21870, OBART03G21880, OBART03G23370, OBART03G23550, OBART03G24100, OBART03G24800, OBART03G24880, OBART03G25170, OBART03G25650, OBART03G26090, OBART03G26140, OBART03G26610, OBART03G28520, OBART03G28620, OBART03G28720, OBART03G29450, OBART03G29490, OBART03G30010, OBART03G30250, OBART03G30420, OBART03G30710, OBART03G30720, OBART03G31160, OBART03G31570,
OBART03G31670, OBART03G31830, OBART03G32080, OBART03G32320, OBART03G33290, OBART03G33300, OBART03G33570, OBART03G34200, OBART03G34890, OBART03G35080, OBART03G35410, OBART03G35890, OBART03G36030, OBART03G36150, OBART03G36180, OBART03G36250, OBART03G36470, OBART03G36900, OBART03G37070, OBART03G37170, OBART03G37390, OBART03G37780, OBART03G37970, OBART03G38050, OBART03G38380,
OBART03G38430, OBART03G38510, OBART03G38590, OBART03G38660, OBART03G39490, OBART03G40090, OBART03G40190, OBART03G40200, OBART03G40390, OBART03G40410, OBART03G40570, OBART03G41100, OBART03G41150, OBART03G41160, OBART03G41280, OBART03G41730, OBART04G00030, OBART04G00120, OBART04G00320, OBART04G00450, OBART04G00530, OBART04G00610, OBART04G00750, OBART04G00860, OBART04G01010,
OBART04G01040, OBART04G01050, OBART04G01480, OBART04G01700, OBART04G02060, OBART04G02310, OBART04G02750, OBART04G03030, OBART04G03360, OBART04G03420, OBART04G03580, OBART04G04060, OBART04G04180, OBART04G04470, OBART04G04830, OBART04G05020, OBART04G05240, OBART04G05680, OBART04G05930, OBART04G05940, OBART04G06250, OBART04G06310, OBART04G06610, OBART04G06740, OBART04G07080,
OBART04G07710, OBART04G07980, OBART04G08170, OBART04G08190, OBART04G08590, OBART04G09070, OBART04G09480, OBART04G09490, OBART04G09790, OBART04G10000, OBART04G10050, OBART04G10120, OBART04G10300, OBART04G10420, OBART04G10510, OBART04G11040, OBART04G11230, OBART04G11400, OBART04G12570, OBART04G12980, OBART04G13170, OBART04G13370, OBART04G13740, OBART04G13900, OBART04G13970,
OBART04G14070, OBART04G14290, OBART04G14400, OBART04G15930, OBART04G15990, OBART04G16060, OBART04G16150, OBART04G16560, OBART04G16570, OBART04G16720, OBART04G16940, OBART04G17170, OBART04G17180, OBART04G17310, OBART04G17380, OBART04G17500, OBART04G17550, OBART04G17580, OBART04G17610, OBART04G17790, OBART04G18280, OBART04G18700, OBART04G20300, OBART04G20700, OBART04G20860,
OBART04G21810, OBART04G22440, OBART04G23160, OBART04G23670, OBART04G23950, OBART04G24180, OBART04G24720, OBART04G24780, OBART04G24800, OBART04G24990, OBART04G25060, OBART04G25110, OBART04G25880, OBART04G26770, OBART04G26950, OBART04G27010, OBART04G27130, OBART04G27510, OBART04G28880, OBART04G28900, OBART04G28940, OBART04G29120, OBART04G29240, OBART04G29550, OBART04G29970,
OBART04G30020, OBART04G30060, OBART04G30850, OBART05G00150, OBART05G00440, OBART05G00460, OBART05G00550, OBART05G00760, OBART05G02240, OBART05G02950, OBART05G03620, OBART05G03940, OBART05G04800, OBART05G04940, OBART05G05270, OBART05G05680, OBART05G06490, OBART05G06760, OBART05G08310, OBART05G08500, OBART05G08560, OBART05G08810, OBART05G09000, OBART05G09180, OBART05G09210,
OBART05G09570, OBART05G09630, OBART05G09660, OBART05G09880, OBART05G10240, OBART05G10580, OBART05G11120, OBART05G11190, OBART05G11560, OBART05G11760, OBART05G11810, OBART05G13240, OBART05G13480, OBART05G13660, OBART05G13820, OBART05G14000, OBART05G14120, OBART05G14530, OBART05G15090, OBART05G15440, OBART05G15820, OBART05G16200, OBART05G17300, OBART05G17320, OBART05G17700,
OBART05G18600, OBART05G19290, OBART05G19330, OBART05G19360, OBART05G20040, OBART05G20530, OBART05G20570, OBART05G20790, OBART05G20930, OBART05G21210, OBART05G21630, OBART05G21740, OBART05G22600, OBART05G22880, OBART05G23020, OBART05G23300, OBART05G23560, OBART05G24060, OBART05G24320, OBART05G24330, OBART05G24460, OBART05G24770, OBART05G25320, OBART05G25750, OBART05G25830,
OBART05G26140, OBART05G26160, OBART05G26410, OBART05G27520, OBART05G27600, OBART05G28000, OBART06G00060, OBART06G01130, OBART06G01700, OBART06G01720, OBART06G01990, OBART06G02110, OBART06G02610, OBART06G02630, OBART06G02910, OBART06G03220, OBART06G03240, OBART06G03580, OBART06G04070, OBART06G04290, OBART06G05210, OBART06G05510, OBART06G05530, OBART06G05560, OBART06G05720,
OBART06G05730, OBART06G05950, OBART06G06230, OBART06G06330, OBART06G06500, OBART06G07110, OBART06G07280, OBART06G07690, OBART06G08070, OBART06G08580, OBART06G08770, OBART06G08910, OBART06G09320, OBART06G10360, OBART06G10370, OBART06G11170, OBART06G11920, OBART06G12260, OBART06G13020, OBART06G13250, OBART06G13390, OBART06G13750, OBART06G13920, OBART06G14630, OBART06G15010,
OBART06G15100, OBART06G15920, OBART06G16190, OBART06G16360, OBART06G16440, OBART06G16500, OBART06G16830, OBART06G16890, OBART06G17080, OBART06G17500, OBART06G17600, OBART06G17880, OBART06G18260, OBART06G18290, OBART06G18390, OBART06G18460, OBART06G18960, OBART06G19540, OBART06G19700, OBART06G20120, OBART06G20410, OBART06G20500, OBART06G20580, OBART06G20670, OBART06G21640,
OBART06G21780, OBART06G22240, OBART06G22560, OBART06G23280, OBART06G23570, OBART06G23650, OBART06G24060, OBART06G24240, OBART06G25410, OBART06G25480, OBART06G25550, OBART06G25580, OBART06G26630, OBART06G26810, OBART06G26980, OBART06G27260, OBART06G27300, OBART06G28260, OBART07G00520, OBART07G00650, OBART07G00810, OBART07G00840, OBART07G01080, OBART07G01190, OBART07G01700,
OBART07G01720, OBART07G01760, OBART07G02910, OBART07G03120, OBART07G03460, OBART07G03730, OBART07G03780, OBART07G04180, OBART07G04540, OBART07G04950, OBART07G05250, OBART07G05480, OBART07G05610, OBART07G05630, OBART07G06320, OBART07G06700, OBART07G07120, OBART07G07180, OBART07G07680, OBART07G08110, OBART07G08760, OBART07G08990, OBART07G09930, OBART07G10150, OBART07G10330,
OBART07G10370, OBART07G10670, OBART07G10910, OBART07G11490, OBART07G12130, OBART07G12170, OBART07G12230, OBART07G12330, OBART07G12910, OBART07G13040, OBART07G13200, OBART07G13310, OBART07G13540, OBART07G13680, OBART07G13690, OBART07G14180, OBART07G14250, OBART07G14420, OBART07G14910, OBART07G15200, OBART07G15380, OBART07G15590, OBART07G15680, OBART07G16120, OBART07G16460,
OBART07G16470, OBART07G16670, OBART07G17210, OBART07G17500, OBART07G17780, OBART07G17810, OBART07G17920, OBART07G18620, OBART07G18750, OBART07G19640, OBART07G19690, OBART07G20540, OBART07G21450, OBART07G21460, OBART07G21590, OBART07G21720, OBART07G21760, OBART07G21920, OBART07G22160, OBART07G22330, OBART07G22820, OBART07G22870, OBART07G23390, OBART07G23470, OBART07G24130,
OBART07G24770, OBART07G24790, OBART07G24980, OBART07G25040, OBART07G25190, OBART07G25220, OBART07G25280, OBART07G25380, OBART07G25750, OBART07G26320, OBART07G26630, OBART08G00900, OBART08G00940, OBART08G01170, OBART08G01270, OBART08G01440, OBART08G01460, OBART08G01490, OBART08G01520, OBART08G01590, OBART08G01630, OBART08G01690, OBART08G01950, OBART08G02120, OBART08G02750,
OBART08G02850, OBART08G03100, OBART08G03150, OBART08G03750, OBART08G04140, OBART08G04310, OBART08G04510, OBART08G04590, OBART08G04600, OBART08G04660, OBART08G05080, OBART08G05370, OBART08G06100, OBART08G06110, OBART08G06610, OBART08G06880, OBART08G07150, OBART08G07290, OBART08G07300, OBART08G07470, OBART08G07800, OBART08G08300, OBART08G08350, OBART08G08690, OBART08G09710,
OBART08G09730, OBART08G10130, OBART08G10250, OBART08G10700, OBART08G11090, OBART08G11100, OBART08G11580, OBART08G11650, OBART08G11660, OBART08G11900, OBART08G12030, OBART08G12360, OBART08G12730, OBART08G12840, OBART08G13330, OBART08G13450, OBART08G13500, OBART08G13600, OBART08G14220, OBART08G14290, OBART08G15260, OBART08G15390, OBART08G15440, OBART08G15680, OBART08G15750,
OBART08G16720, OBART08G16740, OBART08G17360, OBART08G17600, OBART08G18350, OBART08G18530, OBART08G18850, OBART08G19190, OBART08G19440, OBART08G20090, OBART08G20160, OBART08G20240, OBART08G20280, OBART08G20590, OBART08G20880, OBART08G21450, OBART08G22330, OBART08G22400, OBART08G22560, OBART08G22580, OBART08G22610, OBART08G22780, OBART08G23850, OBART08G23940, OBART09G00020,
OBART09G01040, OBART09G01200, OBART09G01210, OBART09G01760, OBART09G01830, OBART09G01970, OBART09G01980, OBART09G02240, OBART09G02590, OBART09G02640, OBART09G03010, OBART09G03540, OBART09G03790, OBART09G04500, OBART09G05000, OBART09G05100, OBART09G05170, OBART09G05380, OBART09G05720, OBART09G05740, OBART09G06630, OBART09G06740, OBART09G06770, OBART09G07280, OBART09G07290,
OBART09G07460, OBART09G07560, OBART09G07570, OBART09G07940, OBART09G08650, OBART09G08720, OBART09G08760, OBART09G08880, OBART09G09090, OBART09G09300, OBART09G09880, OBART09G09980, OBART09G10280, OBART09G11170, OBART09G11400, OBART09G12880, OBART09G13110, OBART09G13240, OBART09G13630, OBART09G13820, OBART09G13970, OBART09G14070, OBART09G14620, OBART09G14990, OBART09G15160,
OBART09G15220, OBART09G15400, OBART09G15490, OBART09G15690, OBART09G16400, OBART09G16690, OBART09G16800, OBART09G17770, OBART09G17800, OBART09G18310, OBART09G18340, OBART09G18370, OBART09G18590, OBART09G18610, OBART09G18690, OBART09G18730, OBART09G19510, OBART09G19560, OBART09G20070, OBART09G20130, OBART09G20250, OBART10G00380, OBART10G00390, OBART10G00710, OBART10G00720,
OBART10G00750, OBART10G01700, OBART10G01970, OBART10G02420, OBART10G02440, OBART10G02700, OBART10G02920, OBART10G03120, OBART10G04330, OBART10G05030, OBART10G05200, OBART10G05780, OBART10G05790, OBART10G06140, OBART10G06190, OBART10G06300, OBART10G06390, OBART10G06450, OBART10G06480, OBART10G06620, OBART10G06750, OBART10G06810, OBART10G07100, OBART10G07370, OBART10G07450,
OBART10G07890, OBART10G08580, OBART10G08710, OBART10G08890, OBART10G09170, OBART10G09210, OBART10G09420, OBART10G10020, OBART10G10420, OBART10G10930, OBART10G11420, OBART10G11540, OBART10G12190, OBART10G12280, OBART10G12350, OBART10G12570, OBART10G12930, OBART10G13400, OBART10G14670, OBART10G14760, OBART10G15560, OBART10G16350, OBART10G16500, OBART10G16880, OBART10G16980,
OBART10G17160, OBART10G17260, OBART10G17310, OBART10G17330, OBART10G17390, OBART10G17550, OBART10G17710, OBART10G17790, OBART10G17920, OBART10G18310, OBART10G18390, OBART10G18440, OBART10G18680, OBART10G19160, OBART10G19760, OBART10G19840, OBART11G00130, OBART11G00250, OBART11G00790, OBART11G00930, OBART11G00940, OBART11G01450, OBART11G01660, OBART11G01670, OBART11G01790,
OBART11G01910, OBART11G01950, OBART11G01980, OBART11G02030, OBART11G02920, OBART11G03130, OBART11G03310, OBART11G03320, OBART11G03390, OBART11G03690, OBART11G04550, OBART11G04790, OBART11G05120, OBART11G05330, OBART11G05340, OBART11G06000, OBART11G06040, OBART11G06170, OBART11G06800, OBART11G07550, OBART11G08200, OBART11G08450, OBART11G09090, OBART11G09160, OBART11G09750,
OBART11G10160, OBART11G10370, OBART11G10540, OBART11G10690, OBART11G10710, OBART11G10830, OBART11G10930, OBART11G11310, OBART11G11380, OBART11G11820, OBART11G11990, OBART11G12100, OBART11G12270, OBART11G12480, OBART11G12670, OBART11G12910, OBART11G12920, OBART11G12930, OBART11G13280, OBART11G13620, OBART11G14220, OBART11G14270, OBART11G14480, OBART11G14710, OBART11G14720,
OBART11G14730, OBART11G14760, OBART11G15570, OBART11G15740, OBART11G15820, OBART11G16430, OBART11G16620, OBART11G16650, OBART11G16900, OBART11G16950, OBART11G16960, OBART11G16990, OBART11G17270, OBART11G17400, OBART11G17600, OBART11G18020, OBART11G18110, OBART11G18210, OBART11G19580, OBART11G19670, OBART11G21080, OBART11G21230, OBART11G21640, OBART11G22090, OBART11G22100,
OBART11G22630, OBART11G23300, OBART11G23630, OBART12G00350, OBART12G00400, OBART12G00570, OBART12G00610, OBART12G00990, OBART12G01050, OBART12G01180, OBART12G01440, OBART12G01560, OBART12G01920, OBART12G02410, OBART12G02740, OBART12G03310, OBART12G03570, OBART12G03670, OBART12G03700, OBART12G04010, OBART12G04210, OBART12G04550, OBART12G05270, OBART12G05610, OBART12G06020,
OBART12G06100, OBART12G06660, OBART12G06910, OBART12G07110, OBART12G08560, OBART12G08780, OBART12G08810, OBART12G09280, OBART12G09650, OBART12G09660, OBART12G10210, OBART12G10250, OBART12G11690, OBART12G11820, OBART12G11980, OBART12G12240, OBART12G12380, OBART12G12780, OBART12G12830, OBART12G13140, OBART12G14030, OBART12G14720, OBART12G15060, OBART12G15560, OBART12G16330,
OBART12G16340, OBART12G16580, OBART12G17500, OBART12G17800, OBART12G18070, OBART12G18160, OBART12G18180, OBART12G18200, OBART12G18500, OBART12G18650, OBART12G19090, OBART12G19800, OBART12G19890, OBART12G20100, RBCS

Regulon: OBART06G27230 targets
